One subsystem of AGORA2 Leptotrichia hongkongensis JMUB5056, a genome-scale metabolic model of Leptotrichia hongkongensis JMUB5056, version 2.01: 23 reactions and 18 genes.
Reactions are grouped by the subsystem they have in other AGORA2 strains.

- Ethanolamine -> Acetaldehyde + Ammonium in the cytoplasm. Ethanolamine ammonia-lyase (EC 4.3.1.7), encoded by Leptotrichia_hongkongensis_JMUB5056__.RAST.CDS.51 or Leptotrichia_hongkongensis_JMUB5056__.RAST.CDS.52.
- Acetyl-CoA + D-Glucosamine 1-phosphate -> N-Acetyl-D-glucosamine 1-phosphate + Coenzyme A + proton in the cytoplasm. glucosamine-1-phosphate N-acetyltransferase (EC 2.3.1.157), encoded by Leptotrichia_hongkongensis_JMUB5056__.RAST.CDS.339 and Leptotrichia_hongkongensis_JMUB5056__.RAST.CDS.339.
- Glycerol 3-phosphate + fa6coa,Iso-C16:0 CoA Isohexadecanoyl-CoA <-> 1-hexadecanoyl-sn-glycerol 3-phosphate + Coenzyme A in the cytoplasm. Hexadecanoyl(palmitoyl)-glycerol-3-phosphate O-acyltransferase, encoded by unknown gene and Leptotrichia_hongkongensis_JMUB5056__.RAST.CDS.1209.
- D-Glucosamine 1-phosphate <-> D-Glucosamine 6-phosphate in the cytoplasm. phosphoglucosamine mutase (EC 5.4.2.10), encoded by Leptotrichia_hongkongensis_JMUB5056__.RAST.CDS.1646 or Leptotrichia_hongkongensis_JMUB5056__.RAST.CDS.161.
- Glycerol 3-phosphate + Stearoyl-CoA (n-C18:0CoA) -> 1-octadecanoyl-sn-glycerol 3-phosphate + Coenzyme A in the cytoplasm. Stearoyl-glycerol-3-phosphate O-acyltransferase, encoded by Leptotrichia_hongkongensis_JMUB5056__.RAST.CDS.1209 and unknown gene.
- Glycerol 3-phosphate + Tetradecanoyl-CoA (n-C14:0CoA) <-> 1-tetradecanoyl-sn-glycerol 3-phosphate + Coenzyme A in the cytoplasm. Tetradecanoyl-CoA(myristoyl)-glycerol-3-phosphate O-acyltransferase, encoded by unknown gene and Leptotrichia_hongkongensis_JMUB5056__.RAST.CDS.1209.
- dTDP-4-dehydro-6-deoxy-alpha-D-glucose(2-) -> dTDP-4-dehydro-6-deoxy-L-mannose(2-) in the cytoplasm. DTDP-4-Dehydrorhamnose 3, 5-Epimerase (EC 5.1.3.13), encoded by Leptotrichia_hongkongensis_JMUB5056__.RAST.CDS.71.
- Peptidoglycan polymer (n-1 subunits) + Prenol-45n teichoic acid-alanine substituted <-> glycerol teichoic acid (n=45), linked, D-ala substituted + Undecaprenyl phosphate in the cytoplasm. Teichoic acid D-alanine substituted export, encoded by Leptotrichia_hongkongensis_JMUB5056__.RAST.CDS.2172 and unknown gene.
- UDP-N-acetylmuramoyl-L-alanyl-gamma-D-glutamyl-L-lysyl-D-alanyl-D-alanine + Undecaprenyl phosphate -> Undecaprenyl-diphospho-N-acetylmuramoyl-L-alanyl-gamma-D-glutamyl-L-lysyl-D-alanyl-D-alanine + UMP in the cytoplasm. phospho-N-acetylmuramoyl-pentapeptide-transferase (gamma-glutamate) (EC 2.7.8.13), encoded by Leptotrichia_hongkongensis_JMUB5056__.RAST.CDS.94.
- Undecaprenyl-diphospho-N-acetylmuramoyl-L-alanyl-gamma-D-glutamyl-L-lysyl-D-alanyl-D-alanine + UDP-N-acetyl-alpha-D-glucosamine(2-) -> proton + Undecaprenyl-diphospho-N-acetylmuramoyl-(N-acetylglucosamine)-L-alanyl-gamma-D-glutamyl-L-lysyl-D-alanyl-D-alanine + UDP in the cytoplasm. UDP-N-acetylglucosamine-N-acetylmuramyl-(pentapeptide)pyrophosphoryl-undecaprenol N-acetylglucosamine transferase (EC 2.4.1.227), encoded by Leptotrichia_hongkongensis_JMUB5056__.RAST.CDS.97.
- 45 UDP-N-acetyl-D-galactosamine(2-) + 45 UDP-D-glucuronate <-> 45 proton + teichuronic acid (GlcA + GalNac, 45 repeating unit) + 45 UDP + 45 UMP in the cytoplasm. teichuronic acid n=45 unlinked GalNAc-GlcA repeated, encoded by Leptotrichia_hongkongensis_JMUB5056__.RAST.CDS.914 and unknown genes.
- Undecaprenyl phosphate + UDP-N-acetylmuramoyl-L-alanyl-D-glutamyl-meso-2,6-diaminopimeloyl-D-alanyl-D-alanine -> Undecaprenyl-diphospho-N-acetylmuramoyl-L-alanyl-D-glutamyl-meso-2,6-diaminopimeloyl-D-alanyl-D-alanine + UMP in the cytoplasm. phospho-N-acetylmuramoyl-pentapeptide-transferase (meso-2,6-diaminopimelate) (EC 2.7.8.13), encoded by Leptotrichia_hongkongensis_JMUB5056__.RAST.CDS.94.
- UDP-N-acetyl-alpha-D-glucosamine(2-) + Undecaprenyl-diphospho-N-acetylmuramoyl-L-alanyl-D-glutamyl-meso-2,6-diaminopimeloyl-D-alanyl-D-alanine -> proton + Undecaprenyl-diphospho-N-acetylmuramoyl-(N-acetylglucosamine)-L-ala-D-glu-meso-2,6-diaminopimeloyl-D-ala-D-ala + UDP in the cytoplasm. UDP-N-acetylglucosamine-N-acetylmuramyl-(pentapeptide)pyrophosphoryl-undecaprenol N-acetylglucosamine transferase (EC 2.4.1.227), encoded by Leptotrichia_hongkongensis_JMUB5056__.RAST.CDS.97.
- Peptidoglycan polymer (n-1 subunits) + proton + Undecaprenyl-diphospho-N-acetylmuramoyl-(N-acetylglucosamine)-L-ala-D-glu-meso-2,6-diaminopimeloyl-D-ala-D-ala -> Peptidoglycan polymer (n subunits) + Carbon dioxide + Undecaprenyl diphosphate in the cytoplasm. Peptidoglycan subunit synthesis, encoded by Leptotrichia_hongkongensis_JMUB5056__.RAST.CDS.1276.
- Water + Undecaprenyl diphosphate -> proton + hydrogenphosphate + Undecaprenyl phosphate in the cytoplasm. undecaprenyl-diphosphatase (EC 3.6.1.27), encoded by Leptotrichia_hongkongensis_JMUB5056__.RAST.CDS.1949.
- Peptidoglycan polymer (n-1 subunits) + Prenol-45n teichoic acid-glucose substituted <-> glycerol teichoic acid (n=45), linked, glucose substituted + Undecaprenyl phosphate in the cytoplasm. Teichoic acid glucose substituted export, encoded by unknown gene and Leptotrichia_hongkongensis_JMUB5056__.RAST.CDS.2172.
- Peptidoglycan polymer (n-1 subunits) + Prenol-45n teichoic acid <-> glycerol teichoic acid (n=45), linked, unsubstituted + Undecaprenyl phosphate in the cytoplasm. Teichoic acid unsubstituted export, encoded by unknown gene and Leptotrichia_hongkongensis_JMUB5056__.RAST.CDS.2172.
- proton + Nicotinamide adenine dinucleotide phosphate - reduced + UDP-N-acetyl-3-O-(1-carboxyvinyl)-D-glucosamine -> Nicotinamide adenine dinucleotide phosphate + UDP-N-acetylmuramate in the cytoplasm. UDP-N-acetylenolpyruvoylglucosamine reductase (EC 1.1.1.158), encoded by Leptotrichia_hongkongensis_JMUB5056__.RAST.CDS.99.
- L-alanine + ATP + UDP-N-acetylmuramate -> ADP + proton + hydrogenphosphate + UDP-N-acetylmuramoyl-L-alanine in the cytoplasm. UDP-N-acetylmuramoyl-L-alanine synthetase (EC 6.3.2.8), encoded by Leptotrichia_hongkongensis_JMUB5056__.RAST.CDS.98.
- ATP + D-Glutamate + UDP-N-acetylmuramoyl-L-alanine -> ADP + proton + hydrogenphosphate + UDP-N-acetylmuramoyl-L-alanyl-D-glutamate in the cytoplasm. UDP-N-acetylmuramoyl-L-alanyl-D-glutamate synthetase (EC 6.3.2.9), encoded by Leptotrichia_hongkongensis_JMUB5056__.RAST.CDS.95.
- meso-2,6-Diaminoheptanedioate + ATP + UDP-N-acetylmuramoyl-L-alanyl-D-glutamate -> ADP + proton + hydrogenphosphate + UDP-N-acetylmuramoyl-L-alanyl-D-gamma-glutamyl-meso-2,6-diaminopimelate in the cytoplasm. UDP-N-acetylmuramoyl-L-alanyl-D-glutamyl-meso-2,6-diaminopimelate synthetase (EC 6.3.2.13), encoded by Leptotrichia_hongkongensis_JMUB5056__.RAST.CDS.2096.
- D-Alanyl-D-alanine + ATP + UDP-N-acetylmuramoyl-L-alanyl-D-gamma-glutamyl-meso-2,6-diaminopimelate -> ADP + proton + hydrogenphosphate + UDP-N-acetylmuramoyl-L-alanyl-D-glutamyl-meso-2,6-diaminopimeloyl-D-alanyl-D-alanine in the cytoplasm. UDP-N-acetylmuramoyl-L-alanyl-D-glutamyl-meso-2,6-diaminopimeloyl-D-alanyl-D-alanine synthetase (EC 6.3.2.15), no gene assigned.
- Farnesyl diphosphate + 8 Isopentenyl diphosphate -> 8 Diphosphate + Undecaprenyl diphosphate in the cytoplasm. Undecaprenyl diphosphate synthase (EC 2.5.1.31), encoded by Leptotrichia_hongkongensis_JMUB5056__.RAST.CDS.219.

Genes: Leptotrichia_hongkongensis_JMUB5056__.RAST.CDS.51, Leptotrichia_hongkongensis_JMUB5056__.RAST.CDS.52, Leptotrichia_hongkongensis_JMUB5056__.RAST.CDS.339, Leptotrichia_hongkongensis_JMUB5056__.RAST.CDS.1209, Leptotrichia_hongkongensis_JMUB5056__.RAST.CDS.94, Leptotrichia_hongkongensis_JMUB5056__.RAST.CDS.1276, Leptotrichia_hongkongensis_JMUB5056__.RAST.CDS.1646, Leptotrichia_hongkongensis_JMUB5056__.RAST.CDS.161, Leptotrichia_hongkongensis_JMUB5056__.RAST.CDS.71, Leptotrichia_hongkongensis_JMUB5056__.RAST.CDS.2172, Leptotrichia_hongkongensis_JMUB5056__.RAST.CDS.914, Leptotrichia_hongkongensis_JMUB5056__.RAST.CDS.2096, Leptotrichia_hongkongensis_JMUB5056__.RAST.CDS.97, Leptotrichia_hongkongensis_JMUB5056__.RAST.CDS.95, Leptotrichia_hongkongensis_JMUB5056__.RAST.CDS.98, Leptotrichia_hongkongensis_JMUB5056__.RAST.CDS.99, Leptotrichia_hongkongensis_JMUB5056__.RAST.CDS.1949, Leptotrichia_hongkongensis_JMUB5056__.RAST.CDS.219

Subsystem: Cell wall biosynthesis